Pathway: Sphingolipid metabolism - Clostridium baratii
KEGG pathway cbv00600
Organism: Clostridium baratii (Prokaryotes > Bacteria > Clostridia > Clostridium)
Projected from a reference pathway through KEGG orthologs, so not all of it need apply to this organism.
Class: Metabolism > Lipid metabolism

[Reactions]
* Digalactosylceramide => Galactosylceramide. Digalactosylceramide + H2O <=> Galactosylceramide + D-Galactose (R04019, EC 3.2.1.22). Catalysed by alpha-galactosidase: U729_2414.
* Glucosylceramide => N-Acylsphingosine. Glucosylceramide + H2O <=> D-Glucose + N-Acylsphingosine (R01498, EC 3.2.1.45). Catalysed by glucosylceramidase: U729_1753.
* Lactosylceramide => Glucosylceramide. Lactosylceramide + H2O <=> Glucosylceramide + D-Galactose (R03355, EC 3.2.1.23). Catalysed by beta-galactosidase: U729_413.
* alpha-D-Galactosyl-(1->4)-beta-D-galactosyl-(1->4)-beta-D-glucosyl-(1<->1)-ceramide => Lactosylceramide. alpha-D-Galactosyl-(1->4)-beta-D-galactosyl-(1->4)-beta-D-glucosyl-(1<->1)-ceramide + H2O <=> D-Galactose + Lactosylceramide (R03618, EC 3.2.1.22). Catalysed by alpha-galactosidase: U729_2414.
* D-Glucosylsphingosine => Sphingosine. D-Glucosylsphingosine + H2O <=> D-Glucose + Sphingosine (R13178, EC 3.2.1.45). Catalysed by glucosylceramidase: U729_1753.

[Compounds on the reference map, across all species]
L-Serine; Palmitoyl-CoA; N-Acylsphingosine; Sphingosine; Ethanolamine phosphate; Sphingomyelin; Sphinganine; Sphinganine 1-phosphate; Glucosylceramide; Lactosylceramide; Psychosine; Galactosylceramide; 3-Dehydrosphinganine; Ceramide 1-phosphate; D-Glucosylsphingosine; Globoside; Lactosylceramide sulfate; Sphingosyl-phosphocholine; GM3; alpha-D-Galactosyl-(1->4)-beta-D-galactosyl-(1->4)-beta-D-glucosyl-(1<->1)-ceramide; N-Acetyl-D-galactosaminyl-(N-acetylneuraminyl)-D-galactosyl-D-glucosylceramide; D-Galactosyl-N-acetyl-D-galactosaminyl-(N-acetylneuraminyl)-D-galactosyl-D-glucosylceramide; Ceramide 2-aminoethylphosphonate; Ceramide phosphoethanolamine; Sphingosine 1-phosphate; Sulfatide; Digalactosylceramide; Digalactosylceramide sulfate; GM4; GA2; GA1; Dihydroceramide; Phytosphingosine; Phytoceramide; Gangliotriaosylceramide-II3 sulfate

[Related pathways]
* Glycine, serine and threonine metabolism
